MapMan bin: RNA processing > RNA 5'-end capping > mRNA cap methyltransferase
Species: Eucalyptus grandis
Database: MapMan bin assignment (PLAZA 5.0)
Identifier: 16.1.2
Parent bin: RNA processing > RNA 5'-end capping

Genes assigned to this bin (2):
- LOC104450185 (mRNA cap guanine-N7 methyltransferase 1)
- LOC104454121 (mRNA cap guanine-N7 methyltransferase 2)
